Organism: Mycoavidus cysteinexigens. Proteins placed by automatic annotation (unreviewed entries).

Sub-pathway: L-seryl-tRNA(Sec) from L-serine and tRNA(Sec)
Step 1 of 1: serine--tRNA ligase (EC 6.1.1.11). Genes: serS (MCB1EB_1685, A0A2Z6EWQ4)
  tRNA(Sec) + L-serine + ATP = L-seryl-tRNA(Sec) + AMP + diphosphate + H(+) [RHEA:42580]
  tRNA(Ser) + L-serine + ATP = L-seryl-tRNA(Ser) + AMP + diphosphate + H(+) [RHEA:12292]

Pathway: selenocysteinyl-tRNA(Sec) biosynthesis (aminoacyl-trna biosynthesis) in Mycoavidus cysteinexigens.
